Lipid metabolism > glycerolipid biosynthesis > phosphatidate > plastidial phosphatidate biosynthesis > dihydroxyacetone phosphate reductase (SFD1)
Cardamine hirsuta, MapMan bin assignment (PLAZA 5.0)

Identifier: 5.2.1.1.1
Parent bin: Lipid metabolism > glycerolipid biosynthesis > phosphatidate > plastidial phosphatidate biosynthesis

Genes assigned to this bin (1):
- CARHR135790
